# Nucleotide metabolism > purines > phosphotransfers > adenylate kinase

Organism: Lonicera japonica
Source: MapMan bin assignment (PLAZA 5.0)

Genes assigned to this bin (7):
Lj5A97G89 Lj6A823G48 Lj9A710G64 Lj3A977G42 Lj9A477T58 Lj8A94T48 Lj7C286G4

Identifier: 6.1.4.1
Parent bin: Nucleotide metabolism > purines > phosphotransfers
